# Pinene, camphor and geraniol degradation - Rhodoferax koreensis
KEGG pathway rhy00907
Organism: Rhodoferax koreensis (Prokaryotes > Bacteria > Betaproteobacteria > Rhodoferax)
Projected from a reference pathway through KEGG orthologs, so not all of it need apply to this organism.
Class: Metabolism > Metabolism of terpenoids and polyketides

Reactions
* Geranoyl-CoA => 3-(4-Methylpent-3-en-1-yl)pent-2-enedioyl-CoA. ATP + Geranoyl-CoA + HCO3- <=> ADP + Orthophosphate + 3-(4-Methylpent-3-en-1-yl)pent-2-enedioyl-CoA (R03494, EC 6.4.1.5). Catalysed by geranyl-CoA carboxylase alpha subunit: RD110_23140; geranyl-CoA carboxylase beta subunit: RD110_23135.
* 3-Hydroxy-3-(4-methylpent-3-en-1-yl)glutaryl-CoA => 7-Methyl-3-oxo-6-octenoyl-CoA. 3-Hydroxy-3-(4-methylpent-3-en-1-yl)glutaryl-CoA <=> 7-Methyl-3-oxo-6-octenoyl-CoA + Acetate (R08090, EC 4.1.3.4). Catalysed by hydroxymethylglutaryl-CoA lyase: RD110_18895, RD110_23150, RD110_20585, RD110_23895, RD110_25345.
* 7-Methyl-3-oxo-6-octenoyl-CoA => 5-Methylhex-4-enoyl-CoA. 7-Methyl-3-oxo-6-octenoyl-CoA + CoA <=> 5-Methylhex-4-enoyl-CoA + Acetyl-CoA (R08091, EC 2.3.1.16). Catalysed by acetyl-CoA acyltransferase: RD110_04455, RD110_26450.
* (2E)-5-Methylhexa-2,4-dienoyl-CoA => 3-Hydroxy-5-methylhex-4-enoyl-CoA. (2E)-5-Methylhexa-2,4-dienoyl-CoA + H2O <=> 3-Hydroxy-5-methylhex-4-enoyl-CoA (R08093, EC 4.2.1.17). Catalysed by enoyl-CoA hydratase: RD110_21815; 3-hydroxyacyl-CoA dehydrogenase / enoyl-CoA hydratase / 3-hydroxybutyryl-CoA epimerase: RD110_26280; 3-hydroxyacyl-CoA dehydrogenase / enoyl-CoA hydratase / 3-hydroxybutyryl-CoA epimerase / enoyl-CoA isomerase: RD110_26285.
* 3-Hydroxy-5-methylhex-4-enoyl-CoA => 5-Methyl-3-oxo-4-hexenoyl-CoA. 3-Hydroxy-5-methylhex-4-enoyl-CoA + NAD+ <=> 5-Methyl-3-oxo-4-hexenoyl-CoA + NADH + H+ (R08094, EC 1.1.1.35). Catalysed by 3-hydroxyacyl-CoA dehydrogenase / enoyl-CoA hydratase / 3-hydroxybutyryl-CoA epimerase: RD110_26280; 3-hydroxyacyl-CoA dehydrogenase / enoyl-CoA hydratase / 3-hydroxybutyryl-CoA epimerase / enoyl-CoA isomerase: RD110_26285.
* 5-Methyl-3-oxo-4-hexenoyl-CoA => 3-Methylcrotonyl-CoA. 5-Methyl-3-oxo-4-hexenoyl-CoA + CoA <=> 3-Methylcrotonyl-CoA + Acetyl-CoA (R08095, EC 2.3.1.16). Catalysed by acetyl-CoA acyltransferase: RD110_04455, RD110_26450.
* cis-2-Methyl-5-isopropylhexa-2,5-dienoyl-CoA => 3-Hydroxy-2,6-dimethyl-5-methylene-heptanoyl-CoA. cis-2-Methyl-5-isopropylhexa-2,5-dienoyl-CoA + H2O <=> 3-Hydroxy-2,6-dimethyl-5-methylene-heptanoyl-CoA (R06411, EC 4.2.1.17). Catalysed by enoyl-CoA hydratase: RD110_21815; 3-hydroxyacyl-CoA dehydrogenase / enoyl-CoA hydratase / 3-hydroxybutyryl-CoA epimerase: RD110_26280; 3-hydroxyacyl-CoA dehydrogenase / enoyl-CoA hydratase / 3-hydroxybutyryl-CoA epimerase / enoyl-CoA isomerase: RD110_26285.
* trans-2-Methyl-5-isopropylhexa-2,5-dienoyl-CoA => 3-Hydroxy-2,6-dimethyl-5-methylene-heptanoyl-CoA. trans-2-Methyl-5-isopropylhexa-2,5-dienoyl-CoA + H2O <=> 3-Hydroxy-2,6-dimethyl-5-methylene-heptanoyl-CoA (R06412, EC 4.2.1.17). Catalysed by enoyl-CoA hydratase: RD110_21815; 3-hydroxyacyl-CoA dehydrogenase / enoyl-CoA hydratase / 3-hydroxybutyryl-CoA epimerase: RD110_26280; 3-hydroxyacyl-CoA dehydrogenase / enoyl-CoA hydratase / 3-hydroxybutyryl-CoA epimerase / enoyl-CoA isomerase: RD110_26285.

Compounds on the reference map, across all species
Acetyl-CoA; 2-Methylpropanoyl-CoA; (+)-Camphor; (-)-Camphor; 3-(4-Methylpent-3-en-1-yl)pent-2-enedioyl-CoA; Geranial; Geraniol; Geranoyl-CoA; alpha-Pinene-oxide; 5-Oxo-1,2-campholide; (+)-Bornane-2,5-dione; 3-Methylcrotonyl-CoA; (+)-exo-5-Hydroxycamphor; (Z)-2-Methyl-5-isopropylhexa-2,5-dienal; 3-Hydroxy-3-(4-methylpent-3-en-1-yl)glutaryl-CoA; [(1R)-2,2,3-Trimethyl-5-oxocyclopent-3-enyl]acetyl-CoA; cis-Citral; (R)-(+)-Citronellal; beta-Citronellol; Nerol; alpha-Pinene; Pinocarvone; (S)-(-)-Citronellal; (-)-Citronellol; Myrtenol; Myrtenal; Myrtenic acid; Pinocarveol; trans-2-Methyl-5-isopropylhexa-2,5-dienal; trans-2-Methyl-5-isopropylhexa-2,5-dienoic acid; cis-2-Methyl-5-isopropylhexa-2,5-dienoic acid; trans-2-Methyl-5-isopropylhexa-2,5-dienoyl-CoA; cis-2-Methyl-5-isopropylhexa-2,5-dienoyl-CoA; 3-Hydroxy-2,6-dimethyl-5-methylene-heptanoyl-CoA; 2,6-Dimethyl-5-methylene-3-oxo-heptanoyl-CoA; 3-Isopropylbut-3-enoyl-CoA; 3-Isopropyl-3-butenoic acid; Geranic acid; Citronellate; Citronellyl-CoA; trans-Geranyl-CoA; 7-Methyl-3-oxo-6-octenoyl-CoA; (2E)-5-Methylhexa-2,4-dienoyl-CoA; 3-Hydroxy-5-methylhex-4-enoyl-CoA; 5-Methylhex-4-enoyl-CoA; 5-Methyl-3-oxo-4-hexenoyl-CoA; [(1R)-2,2,3-Trimethyl-5-oxocyclopent-3-enyl]acetate; Bornane-2,6-dione; [(2R)-3,3,4-Trimethyl-6-oxo-3,6-dihydro-1H-pyran-2-yl]acetyl-CoA; (+)-6-exo-Hydroxycamphor; (+)-6-endo-Hydroxycamphor; [(1S)-4-Hydroxy-2,2,3-trimethylcyclopent-3-enyl]acetate; (-)-Bornane-2,5-dione; (-)-5-Oxo-1,2-campholide; (-)-3-exo-Hydroxycamphor

Related pathways
* Valine, leucine and isoleucine degradation
